Organism: Thiemannella venezuelensis. Proteins placed by automatic annotation (unreviewed entries).

Sub-pathway: carbamoyl phosphate from L-arginine
Step 1 of 2: arginine deiminase (EC 3.5.3.6). Genes: arcA (FHS22_005436, A0A841DDH0)
  L-arginine + H2O = L-citrulline + NH4(+) [RHEA:19597]

Pathway: L-arginine degradation via ADI pathway (amino-acid degradation) in Thiemannella venezuelensis.
